One subsystem of AGORA2 Bacteroides acidifaciens ERR2221211, a genome-scale metabolic model of Bacteroides acidifaciens ERR2221211, version 2.01: 7 reactions and 12 genes.

reaction | equation | compartment | EC | gene rule | PMID
glutamate racemase | D-Glutamate ⇌ L-glutamate | cytosol | 5.1.1.3 | ERR2221211.contigs.RAST.CDS.1046 | -
Glutamine Synthetase | ATP + L-glutamate + Ammonium → ADP + L-glutamine + proton + hydrogenphosphate | cytosol | 6.3.1.2 | (ERR2221211.contigs.RAST.CDS.1879 or ERR2221211.contigs.RAST.CDS.1011) or ERR2221211.contigs.RAST.CDS.2725 | -
glutaminase | L-glutamine + Water → L-glutamate + Ammonium | cytosol | 1.4.1.13, 1.4.7.1, 3.5.1.2, 3.5.1.38, 4.3.3.6, 6.3.4.2, 6.3.5.2, 6.3.5.4, 6.3.5.5 | ERR2221211.contigs.RAST.CDS.83 or ERR2221211.contigs.RAST.CDS.3908 | -
Glutamate Decarboxylase | L-glutamate + proton → 4-Aminobutanoate + Carbon dioxide | cytosol | 4.1.1.15 | ERR2221211.contigs.RAST.CDS.2877 or ERR2221211.contigs.RAST.CDS.2876 | -
glutamate dehydrogenase (NAD) | L-glutamate + Water + Nicotinamide adenine dinucleotide → 2-Oxoglutarate + proton + Nicotinamide adenine dinucleotide - reduced + Ammonium | cytosol | 1.4.1.4 | ERR2221211.contigs.RAST.CDS.2799 or ERR2221211.contigs.RAST.CDS.2968 | -
glutamate dehydrogenase (NADP) | L-glutamate + Water + Nicotinamide adenine dinucleotide phosphate ⇌ 2-Oxoglutarate + proton + Nicotinamide adenine dinucleotide phosphate - reduced + Ammonium | cytosol | 1.4.1.4 | ERR2221211.contigs.RAST.CDS.2799 | -
L-Glutamate:NADP+ oxidoreductase (transaminating) | 2 L-glutamate + Nicotinamide adenine dinucleotide phosphate ⇌ 2-Oxoglutarate + L-glutamine + proton + Nicotinamide adenine dinucleotide phosphate - reduced | cytosol | 1.4.1.13 | ERR2221211.contigs.RAST.CDS.1019 and ERR2221211.contigs.RAST.CDS.1020 | -

Subsystem: Glutamate metabolism